One subsystem of EMBL GEMs Pelagibacterium luteolum CGMCC 1 10267, a genome-scale metabolic model of Pelagibacterium luteolum CGMCC 1 10267: 3 reactions and 3 genes.
The model file names no subsystems; reactions are grouped by the subsystem or pathway that their identifiers have in BiGG, VMH, KEGG or MetaCyc, so a group may be only a fragment of its pathway.

reaction | equation | compartment | EC | gene rule | PMID
Dihydroneopterin aldolase | Dihydroneopterin -> Glycolaldehyde + 2 Amino 4 hydroxy 6 hydroxymethyl 7 8 dihydropteridine | cytosol | - | WP_090597244.1 or WP_090597295.1 | -
Dihydropteroate synthase | 4-Aminobenzoate + 2 Amino 4 hydroxy 6 hydroxymethyl 7 8 dihydropteridine -> Dihydropteroate + H2O | cytosol | - | WP_090597243.1 | -
PABB | Chorismate + Ammonium -> 4-amino-4-deoxychorismate + H2O | cytosol | 2.6.1.85 | - | -

Genes: WP_090597244.1, WP_090597295.1, WP_090597243.1

Subsystem: Folate biosynthesis